# Nucleotide metabolism > deoxynucleotides > biosynthesis > ribonucleoside-diphosphate reductase heterodimer

Organism: Zoysia japonica ssp. nagirizaki
Source: MapMan bin assignment (PLAZA 5.0)

Nucleotide metabolism > deoxynucleotides > biosynthesis > ribonucleoside-diphosphate reductase heterodimer > small subunit (2):
Zjn_sc00131.1.g00510.1.sm.mk, Zjn_sc00093.1.g00620.1.sm.mk

Identifier: 6.3.1.1
Parent bin: Nucleotide metabolism > deoxynucleotides > biosynthesis
Child terms with annotated genes: Nucleotide metabolism > deoxynucleotides > biosynthesis > ribonucleoside-diphosphate reductase heterodimer > small subunit (2)
